Organism: Thermoproteus tenax Kra 1. Proteins placed by automatic annotation (unreviewed entries).

Member: ribonucleoside-diphosphate reductase (EC 1.17.4.1). Genes: nrdA (TTX_1636, G4RL15)
  a 2'-deoxyribonucleoside 5'-diphosphate + [thioredoxin]-disulfide + H2O = a ribonucleoside 5'-diphosphate + [thioredoxin]-dithiol [RHEA:23252]

Pathway: DNA replication (genetic information processing) in Thermoproteus tenax Kra 1.
